Arginine biosynthesis II (acetyl cycle)

Organism: Oryza barthii
Source: Plant Reactome R-OBA-1119622; GO: obsolete L-arginine biosynthetic process via ornithine (GO:0042450)

Inferred computationally, by protein orthology, from the curated rice pathway; names of forms and residue numbers follow that pathway's proteins.

Parent pathway: Amino acid biosynthesis

Steps, following the curated links (steps without a link are placed after those that make their inputs):

1. L-Glu converts to NAcGlu
Inputs: L-Glu + Ac-CoA
Outputs: NAcGlu + CoA-SH
Takes place in: plastid stroma
Enzyme or catalyst: OBART03G22330, L-glutamate N-acetyltransferase activity, acting on acetyl-CoA as donor (EC 2.3.1.1)
Where:
  L-Glu = L-glutamate(1-)
  Ac-CoA = acetyl-CoA(4-)
  NAcGlu = N-acetyl-L-glutamic acid
  CoA-SH = coenzyme A(4-)
Next: step 2

2. Conversion of NAcGlu to N-acetylglutamyl phosphate
Inputs: NAcGlu + ATP
Outputs: N-acetylglutamyl-phosphate + ADP
Takes place in: plastid stroma
Enzyme or catalyst: Acetylglutamate kinase, acetylglutamate kinase activity (EC 2.7.2.8)
Where:
  N-acetylglutamyl-phosphate = N-acetyl-L-gamma-glutamyl phosphate
  Acetylglutamate kinase = any of OBART02G26610, OBART04G20840
Next: step 3

3. Conversion of N-acetylglutamyl phosphate to N-acetyl-L-glutamate-5-semialdehyde
Inputs: N-acetylglutamyl-phosphate + NADPH
Outputs: N-acetyl-L-glutamate 5-semialdehyde + NADP+ + Pi
Takes place in: plastid stroma
Enzyme or catalyst: N-acetyl-gamma-glutamyl-phosphate reductase, N-acetyl-gamma-glutamyl-phosphate reductase (NADP+) activity (EC 1.2.1.38)
Where:
  N-acetyl-L-glutamate 5-semialdehyde = 2-acetamido-5-oxopentanoic acid
  N-acetyl-gamma-glutamyl-phosphate reductase = any of OBART10G14330, OBART03G26180
Next: step 4

4. Conversion of L-Glu to N-acetyl-L-ornithine
Inputs: L-Glu + N-acetyl-L-glutamate 5-semialdehyde
Outputs: N-acetyl-L-ornithine + 2OG
Takes place in: plastid stroma
Enzyme or catalyst: OBART05G02050, aspartate-semialdehyde dehydrogenase (NADP+) activity (EC 1.2.1.11)
Where:
  N-acetyl-L-ornithine = N(2)-acetyl-L-ornithine
  2OG = 2-oxoglutarate(2-)
Next: step 5
Leads on, in another pathway, to: Synthesis of L-Ornithine catalyzed by deacetylase (in Arginine biosynthesis)

5. Synthesis of L-Ornithine catalyzed by acetyltransferase
Inputs: N-acetyl-L-ornithine + L-Glu
Outputs: L-Orn + NAcGlu
Takes place in: plastid stroma
Enzyme or catalyst: OBART03G12620, L-glutamate N-acetyltransferase activity, acting on acetyl-L-ornithine as donor (EC 2.3.1.35)
Where:
  L-Orn = L-ornithinium(1+)
Next: step 6
Leads on, in another pathway, to: ornithine carbamoyltransferase (in Proline biosynthesis V (from arginine)); Conversion of L-Ornithine to L-citrulline (in Arginine biosynthesis); ornithine carbamoyltransferase (L-ornithine to L-citrulline) (in Citrulline biosynthesis)

6. Ornithine carbamoyltransferase
Inputs: L-Orn + CAP
Outputs: L-Cit + Pi
Takes place in: plastid stroma
Where:
  CAP = carbamoyl phosphate
  L-Cit = L-citrulline zwitterion

7. Conversion of L-citrulline to L-argininosuccinate
Inputs: L-Asp + L-Cit + ATP
Outputs: N-(L-Arginino)succinate + PPi + adenosine 5'-monophosphate
Takes place in: plastid stroma
Enzyme or catalyst: Argininosuccinate synthase, argininosuccinate synthase activity (EC 6.3.4.5)
Where:
  L-Asp = L-aspartate(1-)
  N-(L-Arginino)succinate = (N(omega)-L-arginino)succinate(1-)
  Argininosuccinate synthase = any of OBART12G06860, OBART11G10540
Follows, from another pathway: Conversion of L-Ornithine to L-citrulline (in Arginine biosynthesis)

Members (9): OBART02G26610, OBART03G12620, OBART03G22330, OBART03G26180, OBART04G20840, OBART05G02050, OBART10G14330, OBART11G10540, OBART12G06860